TRNA-queuosine biosynthesis in Corynebacterium flavescens

Class: tRNA modification. Proteins placed by automatic annotation (unreviewed entries).

Member: tRNA-guanosine(34) preQ1 transglycosylase (EC 2.4.2.29). Genes: tgt (CFLV_01055, A0A1L7CJF1)
  7-aminomethyl-7-carbaguanine + guanosine(34) in tRNA = 7-aminomethyl-7-carbaguanosine(34) in tRNA + guanine [RHEA:24104]
